# Porphyrin metabolism - Bacillus licheniformis ATCC 14580
KEGG pathway bli00860
Organism: Bacillus licheniformis ATCC 14580 (Prokaryotes > Bacteria > Bacilli > Bacillus)
Genes are placed on KEGG's reference pathway by orthology. The organism may not use every step.
Class: Metabolism > Metabolism of cofactors and vitamins

Porphyrins are a group of chemical compounds with the backbone ring structure consisting of four linked pyrrole units. Metal complexes of porphyrins, as well as those of corrinoids with the one-carbon shorter ring structure, play important biological roles. They include iron-containing heme, magnesium-containing chlorophyll, nickel-containing coenzyme F430 and cobalt-containing cobamide (such as vitamin B12 coenzyme) as shown in this map.

## Heme biosynthesis, bacteria, glutamyl-tRNA => coproporphyrin III => heme (module M00926, complete in this genome)
Step 1: L-Glutamyl-tRNA(Glu) => (S)-4-Amino-5-oxopentanoate. L-Glutamyl-tRNA(Glu) + NADPH + H+ <=> (S)-4-Amino-5-oxopentanoate + tRNA(Glu) + NADP+ (R04109, EC 1.2.1.70). Catalysed by glutamyl-tRNA reductase: hemA (BL00623).
Step 2: (S)-4-Amino-5-oxopentanoate => 5-Aminolevulinate. 5-Aminolevulinate <=> (S)-4-Amino-5-oxopentanoate (R02272, EC 5.4.3.8). Catalysed by glutamate-1-semialdehyde 2,1-aminomutase: gsaB (BL03060), hemL (BL00628).
Step 3: 5-Aminolevulinate => Porphobilinogen. 2 5-Aminolevulinate <=> Porphobilinogen + 2 H2O (R00036, EC 4.2.1.24). Catalysed by porphobilinogen synthase: hemB (BL00627).
Step 4: Porphobilinogen => Hydroxymethylbilane. 4 Porphobilinogen + H2O <=> Hydroxymethylbilane + 4 Ammonia (R00084, EC 2.5.1.61). Catalysed by hydroxymethylbilane synthase: hemC (BL00625).
Step 5: Hydroxymethylbilane => Uroporphyrinogen III. Hydroxymethylbilane <=> Uroporphyrinogen III + H2O (R03165, EC 4.2.1.75). Catalysed by uroporphyrinogen-III synthase: hemD (BL00626), yjjA (BL00469); uroporphyrinogen III methyltransferase / synthase: nasF (BL01771).
Step 6: Uroporphyrinogen III => Coproporphyrinogen III. Uroporphyrinogen III <=> Coproporphyrinogen III + 4 CO2 (R03197, EC 4.1.1.37). Catalysed by uroporphyrinogen decarboxylase: hemE (BL01072).
Step 7: Coproporphyrinogen III => Coproporphyrin III. Coproporphyrinogen III + 3 Oxygen <=> Coproporphyrin III + 3 Hydrogen peroxide (R04178, EC 1.3.3.15). Catalysed by protoporphyrinogen/coproporphyrinogen III oxidase: hemY (BL01074).
Step 8: Coproporphyrin III => Fe-coproporphyrin III. Fe-coproporphyrin III + 2 H+ <=> Coproporphyrin III + Fe2+ (R11329, EC 4.99.1.9). Catalysed by protoporphyrin/coproporphyrin ferrochelatase: BL00949, hemH (BL01073).
Step 9: Fe-coproporphyrin III => Heme. Fe-coproporphyrin III + 2 Hydrogen peroxide <=> Heme + 2 CO2 + 4 H2O (R11522, EC 1.3.98.5). Catalysed by hydrogen peroxide-dependent heme synthase: ywfI (BL03956).

## Siroheme biosynthesis, glutamyl-tRNA => siroheme (module M00846, complete in this genome)
Step 1: L-Glutamyl-tRNA(Glu) => (S)-4-Amino-5-oxopentanoate. Reaction R04109 (hemA), as in step 1 of module M00926.
Step 2: (S)-4-Amino-5-oxopentanoate => 5-Aminolevulinate. Reaction R02272 (gsaB, hemL), as in step 2 of module M00926.
Step 3: 5-Aminolevulinate => Porphobilinogen. Reaction R00036 (hemB), as in step 3 of module M00926.
Step 4: Porphobilinogen => Hydroxymethylbilane. Reaction R00084 (hemC), as in step 4 of module M00926.
Step 5: Hydroxymethylbilane => Uroporphyrinogen III. Reaction R03165 (hemD, yjjA, nasF), as in step 5 of module M00926.
Step 6: Uroporphyrinogen III => Precorrin 2. 2 S-Adenosyl-L-methionine + Uroporphyrinogen III <=> 2 S-Adenosyl-L-homocysteine + Precorrin 2 (R03194, EC 2.1.1.107). Catalysed by uroporphyrin-III C-methyltransferase: cysG (BL02286); uroporphyrinogen III methyltransferase / synthase: nasF.
Step 7: Precorrin 2 => Sirohydrochlorin. Precorrin 2 + NAD+ <=> Sirohydrochlorin + NADH + H+ (R03947, EC 1.3.1.76). Catalysed by precorrin-2 dehydrogenase: sirA (BL02289).
Step 8: Sirohydrochlorin => Siroheme. Siroheme + 2 H+ <=> Fe2+ + Sirohydrochlorin (R02864, EC 4.99.1.4). Catalysed by sirohydrochlorin ferrochelatase: sirB (BL02287).

## Heme biosynthesis, plants and bacteria, glutamate => heme (module M00121, partly present)
Step 1: L-Glutamate => L-Glutamyl-tRNA(Glu). Reaction R05578. No gene is listed for this step.
Step 2: L-Glutamyl-tRNA(Glu) => (S)-4-Amino-5-oxopentanoate. Reaction R04109 (hemA), as in step 1 of module M00926.
Step 3: (S)-4-Amino-5-oxopentanoate => 5-Aminolevulinate. Reaction R02272 (gsaB, hemL), as in step 2 of module M00926.
Step 4: 5-Aminolevulinate => Porphobilinogen. Reaction R00036 (hemB), as in step 3 of module M00926.
Step 5: Porphobilinogen => Hydroxymethylbilane. Reaction R00084 (hemC), as in step 4 of module M00926.
Step 6: Hydroxymethylbilane => Uroporphyrinogen III. Reaction R03165 (hemD, yjjA, nasF), as in step 5 of module M00926.
Step 7: Uroporphyrinogen III => Coproporphyrinogen III. Reaction R03197 (hemE), as in step 6 of module M00926.
Step 8: Coproporphyrinogen III => Protoporphyrinogen IX. Coproporphyrinogen III + 2 S-Adenosyl-L-methionine <=> Protoporphyrinogen IX + 2 CO2 + 2 L-Methionine + 2 5'-Deoxyadenosine (R06895, EC 1.3.98.3). Catalysed by oxygen-independent coproporphyrinogen III oxidase: hemZ (BL02869), hemN (BL02093).
Step 9: Protoporphyrinogen IX => Protoporphyrin. Protoporphyrinogen IX + 3 Oxygen <=> Protoporphyrin + 3 Hydrogen peroxide (R03222, EC 1.3.3.4). Catalysed by protoporphyrinogen/coproporphyrinogen III oxidase: hemY.
Step 10: Protoporphyrin => Heme. Protoporphyrin + Fe2+ <=> Heme + 2 H+ (R00310, EC 4.98.1.1). Catalysed by protoporphyrin/coproporphyrin ferrochelatase: BL00949, hemH.

## Further reactions
  Cob(II)yrinate a,c diamide => Adenosyl cobyrinate a,c diamide. 2 ATP + 2 Cob(II)yrinate a,c diamide + [Reduced NADPH---hemoprotein reductase] <=> 2 Triphosphate + 2 Adenosyl cobyrinate a,c diamide + [Oxidized NADPH---hemoprotein reductase] (R12184, EC 2.5.1.17). Catalysed by cob(I)alamin adenosyltransferase: yvqK (BL00723).
  Fe-coproporphyrin III => Heme. Fe-coproporphyrin III + 2 S-Adenosyl-L-methionine <=> Heme + 2 CO2 + 2 5'-Deoxyadenosine + 2 L-Methionine (R12002, EC 1.3.98.6). Catalysed by AdoMet-dependent heme synthase: BL01169.
  Cob(I)yrinate a,c diamide => Adenosyl cobyrinate a,c diamide. Cob(I)yrinate a,c diamide + ATP <=> Adenosyl cobyrinate a,c diamide + Triphosphate (R05220, EC 2.5.1.17). Catalysed by cob(I)alamin adenosyltransferase: yvqK.
  Uroporphyrinogen I => Coproporphyrinogen I. Uroporphyrinogen I <=> Coproporphyrinogen I + 4 CO2 (R04972, EC 4.1.1.37). Catalysed by uroporphyrinogen decarboxylase: hemE.
  Heme => Heme O. Heme + H2O + trans,trans-Farnesyl diphosphate <=> Heme O + Diphosphate (R07411, EC 2.5.1.141). Catalysed by heme o synthase: ctaB (BL02979).
  Heme O => Heme A. Heme O + H2O + 2 Acceptor <=> Heme A + 2 Reduced acceptor (R07412, EC 1.17.99.9). Catalysed by heme a synthase: ctaA (BL02999).
  Cob(I)alamin => Cobamide coenzyme. ATP + Cob(I)alamin <=> Triphosphate + Cobamide coenzyme (R01492, EC 2.5.1.17). Catalysed by cob(I)alamin adenosyltransferase: yvqK.
  Cobinamide => Adenosyl cobinamide. ATP + Cobinamide <=> Triphosphate + Adenosyl cobinamide (R07268, EC 2.5.1.17). Catalysed by cob(I)alamin adenosyltransferase: yvqK.

## Compounds on the reference map, across all species
L-Glutamate; Heme; Glycine; L-Threonine; Cobamide coenzyme; 5-Aminolevulinate; Bilirubin; Biliverdin; Cytochrome c; Cob(II)alamin; Siroheme; Cob(I)alamin; Porphobilinogen; Aquacob(III)alamin; Hydroxymethylbilane; Uroporphyrinogen III; Protoporphyrinogen IX; Hemoglobin; Chlorophyllide; Protoporphyrin; Precorrin 2; Uroporphyrin III; 4,5-Dioxopentanoate; Cyanocobalamin; Protochlorophyllide; L-Glutamyl-tRNA(Glu); Transferrin[Fe(II)]2; Dimethylbenzimidazole; Transferrin[Fe(III)]2; (R)-1-Aminopropan-2-ol; Coproporphyrinogen III; Aminoimidazole ribotide; Magnesium protoporphyrin; (S)-4-Amino-5-oxopentanoate; D-1-Aminopropan-2-ol O-phosphate; Magnesium protoporphyrin monomethyl ester; N1-(5-Phospho-alpha-D-ribosyl)-5,6-dimethylbenzimidazole; Chlorophyll a; Chlorophyll b; Uroporphyrinogen I; Uroporphyrin I; Coproporphyrinogen I; Coproporphyrin I; Coproporphyrin III; Precorrin 3A; Cobyrinate; Cobinamide; alpha-Ribazole; Coenzyme F430; Sirohydrochlorin; Apoferritin; Apotransferrin; Oxyhemoglobin; Myoglobin; Cytochrome a; Catalase; Peroxidase; (3Z)-Phycocyanobilin; Bilirubin beta-diglucuronide; L-Urobilinogen; I-Urobilinogen; D-Urobilinogen; L-Urobilin; Urobilin; D-Urobilin; Pheophytin a; Bacteriopheophytin; (3Z)-Phycoerythrobilin; (3Z)-Phytochromobilin; Precorrin 6Y; Precorrin 6X; Hydrogenobyrinate; Precorrin 3B; Precorrin 4; Precorrin 8X; Precorrin 5; Hydrogenobyrinate a,c diamide; Cob(II)yrinate a,c diamide; Cob(I)yrinate a,c diamide; Adenosyl cobyrinate a,c diamide; Adenosyl cobyrinate hexaamide; Adenosyl cobinamide; Adenosyl cobinamide phosphate; Adenosine-GDP-cobinamide; Bacteriochlorophyll a; Bacteriochlorophyll b; Cobalt-sirohydrochlorin; Cobalt-precorrin 4; Cobalt-precorrin 6; Cobalt-dihydro-precorrin 6; Cobalt-precorrin 8; 15,16-Dihydrobiliverdin; 13(1)-Hydroxy-magnesium-protoporphyrin IX 13-monomethyl ester; 13(1)-Oxo-magnesium-protoporphyrin IX 13-monomethyl ester; Divinylprotochlorophyllide; Divinyl chlorophyllide a; Divinylchlorophyll a; Zn-Bacteriochlorophyll a; L-Threonine O-3-phosphate; Fe2+; Fe3+; Heme A; Heme O; Cobalt-precorrin 5A; Cobalt-precorrin 5B; Cobalt-precorrin 7; 7(1)-Hydroxychlorophyllide a; Chlorophyllide b; Cobalt-factor III; Pheophorbide a; Red chlorophyll catabolite; Pyropheophorbide a; Primary fluorescent chlorophyll catabolite; 7(1)-Hydroxychlorophyll a; 3-Vinylbacteriochlorophyllide a; 3-Hydroxyethylbacteriochlorophyllide a; 3-Hydroxyethylchlorophyllide a; Bacteriochlorophyllide a; Bacteriochlorophyllide b; 8-Ethyl-12-methyl-3-vinylbacteriochlorophyllide d; Bacteriochlorophyllide d; Bacteriochlorophyllide c; Bacteriochlorophyll d; Bacteriochlorophyll c; Ferritin; 5-Oxo-delta-bilirubin; Geranylgeranyl bacteriochlorophyllide a; Fe-coproporphyrin III; 8,12-Diethyl-3-vinylbacteriochlorophyllide d; 12-Ethyl-8-propyl-3-vinylbacteriochlorophyllide d; 12-Ethyl-8-isobutyl-3-vinylbacteriochlorophyllide d; 8-Ethyl-12-methylbacteriochlorophyllide d; 8,12-Diethylbacteriochlorophyllide d; 12-Ethyl-8-propylbacteriochlorophyllide d; 12-Ethyl-8-isobutylbacteriochlorophyllide d; Geranylgeranyl bacteriochlorophyllide b; Nickel-sirohydrochlorin; Nickel-sirohydrochlorin a,c-diamide; 15,17(3)-Seco-F430-17(3)-acid; Bacteriochlorophyllide e; Biliverdin-IX-delta; Biliverdin-IX-beta; 5-Hydroxybenzimidazole; 12,18-Didecarboxysiroheme; Dihydro-heme d1; Heme d1; 5-Methoxybenzimidazole; 5-Methoxy-6-methylbenzimidazole

## Modules complete in this genome
  Siroheme biosynthesis, glutamyl-tRNA => siroheme (M00846)
  Heme biosynthesis, bacteria, glutamyl-tRNA => coproporphyrin III => heme (M00926)

## Related pathways
  Purine metabolism; Alanine, aspartate and glutamate metabolism; Glycine, serine and threonine metabolism; Riboflavin metabolism
